Pathway: Toll-like receptor signaling pathway - Alnus glutinosa (common alder)
KEGG pathway aglu04620
Organism: Alnus glutinosa (common alder) (Eukaryotes > Plants > Eudicots > Birch family)
The steps and any description are KEGG's general ones. This genome's genes are matched to them by orthology.
Class: Organismal Systems > Immune system

Interactions and regulation (reference wiring, genes placed by orthology)
* 133857605 [MAP2K1] phosphorylates 133877666 [ERK].

Genes
* 133861767: putative BPI/LBP family protein At1g04970 [K05399]
* 133874672: putative BPI/LBP family protein At1g04970 isoform X1 [K05399]
* 133851230: rac-like GTP-binding protein RHO1 [K04392]
* 133857075: rac-like GTP-binding protein ARAC7 [K04392]
* 133860729: rac-like GTP-binding protein RAC2 [K04392]
* 133868442: rac-like GTP-binding protein RAC13 [K04392]
* 133870760: rac-like GTP-binding protein 5 [K04392]
* 133874867: rac-like GTP-binding protein 3 [K04392]
* 133879724: rac-like GTP-binding protein RAC2 isoform X1 [K04392]
* 133881558: rac-like GTP-binding protein RAC1 [K04392]
* 133857605: mitogen-activated protein kinase kinase 6 [K04368; EC 2.7.12.2]
* 133877666: mitogen-activated protein kinase homolog NTF6-like [K04371; EC 2.7.11.24]
